Metabolic network rhea_RICPR of Rickettsia prowazekii (strain Madrid E): one group of reactions.

- ABC-type Zn(2+) transporter: ADP [generic compartment 1] + Zn(2+) [generic compartment 1] + H(+) [generic compartment 1] + phosphate [generic compartment 1] <=> ATP [generic compartment 1] + Zn(2+) [generic compartment 2] + H2O [generic compartment 1]. Genes: RP834
- quinol--cytochrome-c reductase: 2 Fe(II)-[cytochrome c] [generic compartment 1] + a quinone [generic compartment 2] <=> 2 Fe(III)-[cytochrome c] [generic compartment 1] + a quinol [generic compartment 2]. Genes: RP270

Group: transport reactions
